Organism: Brassica rapa ssp. Pekinensis
Source: ChinesecabbageCyc enzyme list, placed on PMN pathways by enzyme name (computationally predicted pathway/genome database)

Reaction steps:
1. UDP-α-D-glucose + a 1,4-β-D-glucan => a 1,4-β-D-glucan + UDP (EC 2.4.1.168)
   no enzyme is linked to this step in the database
2. a 1,4-β-D-glucan + UDP-α-D-xylose => a GXGG xylogulcan + UDP (EC 2.4.2.39)
   enzyme: xyloglucan 6-xylosyltransferase, encoded by BRAA09G001740.3.5C, BRAA09G003570.3.5C, BRAA03G026670.3.5C, BRAA03G029460.3.5C, BRAA03G033620.3.5C, BRAA03G057800.3.5C, BRAA09G030030.3.5C, BRAA03G062190.3.5C, BRAA04G000820.3.5C, BRAA09G053820.3.5C, BRAA10G030210.3.5C, BRAA09G055280.3.5C, BRAA09G056200.3.5C, BRAA06G014470.3.5C, BRAA01G006320.3.5C, BRAA06G038470.3.5C, BRAA07G029310.3.5C, BRAA07G039360.3.5C, BRAA02G023080.3.5C, BRAA02G028030.3.5C, BRAA02G039580.3.5C
3. a GXGG xylogulcan + 2 UDP-α-D-xylose => an XXXG xylogulcan + 2 UDP + 2 H+ (EC 2.4.2.39)
   enzyme: xyloglucan 6-xylosyltransferase, encoded by BRAA09G001740.3.5C, BRAA09G003570.3.5C, BRAA03G026670.3.5C, BRAA03G029460.3.5C, BRAA03G033620.3.5C, BRAA03G057800.3.5C, BRAA09G030030.3.5C, BRAA03G062190.3.5C, BRAA04G000820.3.5C, BRAA09G053820.3.5C, BRAA10G030210.3.5C, BRAA09G055280.3.5C, BRAA09G056200.3.5C, BRAA06G014470.3.5C, BRAA01G006320.3.5C, BRAA06G038470.3.5C, BRAA07G029310.3.5C, BRAA07G039360.3.5C, BRAA02G023080.3.5C, BRAA02G028030.3.5C, BRAA02G039580.3.5C
4. UDP-α-D-galactose + an XXXG xylogulcan => an XXLG xylogulcan + UDP
   enzyme: xyloglucan galactosyltransferase, encoded by BRAA03G016970.3.5C, BRAA03G017250.3.5C, BRAA09G012830.3.5C, BRAA09G015690.3.5C, BRAA04G021920.3.5C, BRAA04G024200.3.5C, BRAA04G024760.3.5C, BRAA05G012160.3.5C, BRAA05G012940.3.5C, BRAA06G026750.3.5C, BRAA07G000410.3.5C, BRAA07G020010.3.5C, BRAA07G021250.3.5C, BRAA07G034640.3.5C, BRAA08G010010.3.5C
5. UDP-α-D-galactose + an XXLG xylogulcan => an XLLG xylogulcan + UDP
   no enzyme is linked to this step in the database
6. GDP-β-L-fucose + an XLLG xylogulcan => an XLFG xylogulcan + GDP + H+ (EC 2.4.1)
   no enzyme is linked to this step in the database

Genes (36): BRAA09G001740.3.5C, BRAA09G003570.3.5C, BRAA03G026670.3.5C, BRAA03G029460.3.5C, BRAA03G033620.3.5C, BRAA03G057800.3.5C, BRAA09G030030.3.5C, BRAA03G062190.3.5C, BRAA04G000820.3.5C, BRAA09G053820.3.5C, BRAA10G030210.3.5C, BRAA09G055280.3.5C, BRAA09G056200.3.5C, BRAA06G014470.3.5C, BRAA01G006320.3.5C, BRAA06G038470.3.5C, BRAA07G029310.3.5C, BRAA07G039360.3.5C, BRAA02G023080.3.5C, BRAA02G028030.3.5C, BRAA02G039580.3.5C, BRAA03G016970.3.5C, BRAA03G017250.3.5C, BRAA09G012830.3.5C, BRAA09G015690.3.5C, BRAA04G021920.3.5C, BRAA04G024200.3.5C, BRAA04G024760.3.5C, BRAA05G012160.3.5C, BRAA05G012940.3.5C, BRAA06G026750.3.5C, BRAA07G000410.3.5C, BRAA07G020010.3.5C, BRAA07G021250.3.5C, BRAA07G034640.3.5C, BRAA08G010010.3.5C

Pathway name: xyloglucan biosynthesis

Identifier: PWY-5936
Pathway class: Polysaccharide Biosynthesis
Evidence in the reference record: experimental
References: PMID 17011813, 12837954, 12032363

Summary (from the reference record of this pathway):
General Background Xyloglucan is the major component of the hemicellulose in cell walls of dicotyledon type I and non-graminaceous monocotyledons plants. It also exists in some seeds of trees growing in the tropical zone. Xyloglucan interacts with cellulose microfibrils via hydrogen bonds to form a structural network that is assumed to play a key role in cell wall integrity. Cross-linking between the xyloglucan chains is a major factor in the stability of the resulting three-dimensional matrix. Xyloglucan has a backbone of β-1,4-linked glucose residues, most of which are substituted in C-6 by α-D-xylosyl residues [PMID 8252539]. Some of the xylosyl residues are further substituted by (1,2)-β-D-galactosyl residues, and some of the galactosyl residues are capped by (1,2)-α-L-fucose [PMID 12837954, 17011813]. A common terminology uses G for basic non-substituted glucosyl units within a xylosylglycan, X for glucose residues substituted by α-D-xylose, L for glucose residues substituted by α-D-xylose and β-D-galactose, and F for glucose residues substituted by α-D-xylose, β-D-galactose and α-L-fucose. Fucosyl residues are typically absent from seed xyloglucans but present on the xyloglucans in the vegatative portions of the same plant. Most xylosylglucans consist of repeating heptasaccharide XXXG units. The average molecular weight of xyloglucan is more than 50 000. About This Pathway The biosynthesis of xyloglucan is still not well understood. It is well established that xyloglucan is assembled within Golgi stacks and transported in Golgi-derived vesicles to the cell wall. The glucan synthase that is involved in xyloglucan synthesis is likely encoded by AT3G28180 gene, characterized from Nasturtium and Arabidopsis [PMID 17488821]. Three xyloglucan 6-xylosyltransferase enzymes that catalyze the transfer of xylose from UDP-α-D-xylose onto β(1,4)-linked glucan chains have been reported from Arabidopsis thaliana [PMID 12032363, 16982611, 18557833]. Two of the enzymes (AT3G62720 and AT4G02500) were shown to preferentially add one xylose to unsubstituted glucans at the second position from the non-reducing end. When using cellohexaose (GGGGGG), the preferred substrate, the enzymes produced mostly GGXGGG, with GGXXGG also formed after long incubations with a high substrate ratio [PMID 16982611]. While the activity of the third enzyme, AT1G74380, has not been well characterized, it has been shown that a mutant lacking it shows a reduced xyloglucan content [PMID 18557833]. A xyloglucan galactosyltransferase (AT2G20370) that attaches an α-L-D-galactose residue specifically to the third xylose residue within the XXXG core structure has been reported from Arabidopsis [PMID 12837954]. Other galactosyltransferases may be necessary for galactosylation of other opsitions [PMID 15020758]. Finally, the Arabidopsis xyloglucan α-1,2-fucosyltransferase (AT2G03220) that attaches an α-L-fucose residue to the third xylose residue within the XXXG core structure has been identified and characterized [PMID 11854459].
